Organism: Rattus norvegicus (translated from human by orthology)

Regulation collected from pathway and interaction resources:
Myc (Myc proto-oncogene protein) activates [this gene product] [SPIKE; PMID 17093053]

Target: A0A8I6ASR8
Identifier: A0A8I6ASR8